Chloroalkane and chloroalkene degradation - Demequina capsici
KEGG pathway dcp00625
Organism: Demequina capsici (Prokaryotes > Bacteria > Actinomycetota > Demequina)
Genes are placed on KEGG's reference pathway by orthology. The organism may not use every step.
Class: Metabolism > Xenobiotics biodegradation and metabolism

Reactions:
- trans-3-Chloro-2-propene-1-ol => trans-3-Chloroallyl aldehyde. trans-3-Chloro-2-propene-1-ol + NAD+ <=> trans-3-Chloroallyl aldehyde + NADH + H+ (R05233, EC 1.1.1.1). Catalysed by acetaldehyde dehydrogenase / alcohol dehydrogenase: adhE (RN607_03650); alcohol dehydrogenase, propanol-preferring: RN607_11535.
- cis-3-Chloro-2-propene-1-ol => cis-3-Chloroallyl aldehyde. cis-3-Chloro-2-propene-1-ol + NAD+ <=> cis-3-Chloroallyl aldehyde + NADH + H+ (R05234, EC 1.1.1.1). Catalysed by acetaldehyde dehydrogenase / alcohol dehydrogenase: adhE; alcohol dehydrogenase, propanol-preferring: RN607_11535.
